Thiamine diphosphate biosynthesis in Neotamlana sedimentorum

Class: Cofactor biosynthesis. Proteins placed by automatic annotation (unreviewed entries).

Sub-pathway: 4-methyl-5-(2-phosphoethyl)-thiazole from 5-(2-hydroxyethyl)-4-methylthiazole
Step 1 of 1: hydroxyethylthiazole kinase (EC 2.7.1.50). Genes: thiM (PW52_09530, A0A0D7WDX5)
  5-(2-hydroxyethyl)-4-methylthiazole + ATP = 4-methyl-5-(2-phosphooxyethyl)-thiazole + ADP + H(+) [RHEA:24212]

Sub-pathway: thiamine phosphate from 4-amino-2-methyl-5-diphosphomethylpyrimidine and 4-methyl-5-(2-phosphoethyl)-thiazole
Step 1 of 1: thiamine phosphate synthase (EC 2.5.1.3). Genes: thiE (PW52_09535, A0A0D7WB83)
  4-methyl-5-(2-phosphooxyethyl)-thiazole + 4-amino-2-methyl-5-(diphosphooxymethyl)pyrimidine + H(+) = thiamine phosphate + diphosphate [RHEA:22328]
  2-(2-carboxy-4-methylthiazol-5-yl)ethyl phosphate + 4-amino-2-methyl-5-(diphosphooxymethyl)pyrimidine + 2 H(+) = thiamine phosphate + CO2 + diphosphate [RHEA:47848]
  2-[(2R,5Z)-2-carboxy-4-methylthiazol-5(2H)-ylidene]ethyl phosphate + 4-amino-2-methyl-5-(diphosphooxymethyl)pyrimidine + 2 H(+) = thiamine phosphate + CO2 + diphosphate [RHEA:47844]

Sub-pathway: thiamine diphosphate from thiamine phosphate
Step 1 of 1: thiamine-phosphate kinase (EC 2.7.4.16). Genes: thiL (PW52_11460, A0A0D7W9F8)
  thiamine phosphate + ATP = thiamine diphosphate + ADP [RHEA:15913]

Not placed at a step:
Member: aminopyrimidine aminohydrolase (EC 3.5.99.2). Genes: PW52_09540 (A0A0D7WA25)
  4-amino-5-aminomethyl-2-methylpyrimidine + H2O = 4-amino-5-hydroxymethyl-2-methylpyrimidine + NH4(+) [RHEA:31799]
  thiamine + H2O = 5-(2-hydroxyethyl)-4-methylthiazole + 4-amino-5-hydroxymethyl-2-methylpyrimidine + H(+) [RHEA:17509]
